Thiamine diphosphate biosynthesis in Tetragenococcus muriaticus 3MR10-3

Class: Cofactor biosynthesis. Proteins placed by automatic annotation (unreviewed entries).

Sub-pathway: 4-methyl-5-(2-phosphoethyl)-thiazole from 5-(2-hydroxyethyl)-4-methylthiazole
Step 1 of 1: hydroxyethylthiazole kinase (EC 2.7.1.50). Genes: thiM (TMU3MR103_0038, A0A091C5S6)
  5-(2-hydroxyethyl)-4-methylthiazole + ATP = 4-methyl-5-(2-phosphooxyethyl)-thiazole + ADP + H(+) [RHEA:24212]

Sub-pathway: thiamine phosphate from 4-amino-2-methyl-5-diphosphomethylpyrimidine and 4-methyl-5-(2-phosphoethyl)-thiazole
Step 1 of 1: thiamine phosphate synthase (EC 2.5.1.3). Genes: thiE (TMU3MR103_0039, A0A091CA04)
  2-(2-carboxy-4-methylthiazol-5-yl)ethyl phosphate + 4-amino-2-methyl-5-(diphosphooxymethyl)pyrimidine + 2 H(+) = thiamine phosphate + CO2 + diphosphate [RHEA:47848]
  4-methyl-5-(2-phosphooxyethyl)-thiazole + 4-amino-2-methyl-5-(diphosphooxymethyl)pyrimidine + H(+) = thiamine phosphate + diphosphate [RHEA:22328]
  2-[(2R,5Z)-2-carboxy-4-methylthiazol-5(2H)-ylidene]ethyl phosphate + 4-amino-2-methyl-5-(diphosphooxymethyl)pyrimidine + 2 H(+) = thiamine phosphate + CO2 + diphosphate [RHEA:47844]

Not placed at a step:
Member: tRNA uracil 4-sulfurtransferase (EC 2.8.1.4). Genes: thiI (TMU3MR103_0891, A0A091C447)
  [ThiI sulfur-carrier protein]-S-sulfanyl-L-cysteine + a uridine in tRNA + 2 reduced [2Fe-2S]-[ferredoxin] + ATP + H(+) = [ThiI sulfur-carrier protein]-L-cysteine + a 4-thiouridine in tRNA + 2 oxidized [2Fe-2S]-[ferredoxin] + AMP + diphosphate [RHEA:24176]
  [ThiS sulfur-carrier protein]-C-terminal Gly-Gly-AMP + S-sulfanyl-L-cysteinyl-[cysteine desulfurase] + AH2 = [ThiS sulfur-carrier protein]-C-terminal-Gly-aminoethanethioate + L-cysteinyl-[cysteine desulfurase] + A + AMP + 2 H(+) [RHEA:43340]
